EMBL GEMs Geobacter pickeringii G13: Alanine and Aspartate Metabolism
Organism: Geobacter pickeringii G13
4 reactions and 10 genes.
The model file names no subsystems; reactions are grouped by the subsystem or pathway that their identifiers have in BiGG, VMH, KEGG or MetaCyc, so a group may be only a fragment of its pathway.

1. Alanine racemase (ALAR), EC 5.1.1.1
   L-Alanine <-> D-Alanine  (cytosol)
   Genes: WP_039744012.1

2. L-alanine transaminase (ALATA_L), EC 2.6.1.2
   2-Oxoglutarate + L-Alanine <-> L-Glutamate + Pyruvate  (cytosol)
   Genes: WP_039740756.1 or WP_039744382.1

3. Aspartate transaminase (ASPTA), EC 2.6.1.1
   2-Oxoglutarate + L-Aspartate <-> L-Glutamate + Oxaloacetate  (cytosol)
   Genes: WP_039741039.1 or WP_039742734.1 or WP_039744382.1 or WP_039744609.1 or WP_039744806.1

4. Asparagine synthase (glutamine-hydrolysing) (ASNS1), EC 6.3.5.4
   L-Aspartate + ATP + L-Glutamine + H2O -> AMP + L-Asparagine + L-Glutamate + H+ + Diphosphate  (cytosol)
   Genes: WP_039741438.1 or WP_039742409.1 or WP_052263370.1